Organism: Arthrobacter wenxiniae. Proteins placed by automatic annotation (unreviewed entries).

Sub-pathway: L-kynurenine from L-tryptophan
Step 1 of 2: tryptophan 2,3-dioxygenase (EC 1.13.11.11). Genes: kynA (G6034_12590, A0A7Y7IHT9)
  L-tryptophan + O2 = N-formyl-L-kynurenine [RHEA:24536]

Pathway: L-tryptophan degradation via kynurenine pathway (amino-acid degradation) in Arthrobacter wenxiniae.
